A KEGG organism pathway
Organism: Ahrensia marina (Prokaryotes > Bacteria > Alphaproteobacteria > Ahrensia)
Projected from a reference pathway through KEGG orthologs, so not all of it need apply to this organism.

## Reaction sequence 1
1. L-Glutamate => L-Glutamyl 5-phosphate. ATP + L-Glutamate <=> ADP + L-Glutamyl 5-phosphate (R00239, EC 2.7.2.11). Catalysed by glutamate 5-kinase: proB (ABWH92_04725).
2. L-Glutamyl 5-phosphate => L-Glutamate 5-semialdehyde. L-Glutamate 5-semialdehyde + Orthophosphate + NADP+ <=> L-Glutamyl 5-phosphate + NADPH + H+ (R03313, EC 1.2.1.41). Catalysed by glutamate-5-semialdehyde dehydrogenase: ABWH92_04730.
3. L-Glutamate 5-semialdehyde <=> (S)-1-Pyrroline-5-carboxylate. L-Glutamate 5-semialdehyde <=> (S)-1-Pyrroline-5-carboxylate + H2O (R03314). Non-enzymatic.
4. (S)-1-Pyrroline-5-carboxylate <=> L-Proline. L-Proline + NADP+ <=> (S)-1-Pyrroline-5-carboxylate + NADPH + H+ (R01251, EC 1.5.1.2). Catalysed by pyrroline-5-carboxylate reductase: proC (ABWH92_09850).

## Reaction sequence 2
1. L-Proline => (S)-1-Pyrroline-5-carboxylate. L-Proline + Quinone <=> (S)-1-Pyrroline-5-carboxylate + Hydroquinone (R01253, EC 1.5.5.2). Catalysed by RHH-type transcriptional regulator, proline utilization regulon repressor / proline dehydrogenase / delta 1-pyrroline-5-carboxylate dehydrogenase: putA (ABWH92_10365).
2. (S)-1-Pyrroline-5-carboxylate <=> L-Glutamate 5-semialdehyde. L-Glutamate 5-semialdehyde <=> (S)-1-Pyrroline-5-carboxylate + H2O (R03314). Non-enzymatic.
3. L-Glutamate 5-semialdehyde => L-Glutamate. L-Glutamate 5-semialdehyde + NADP+ + H2O <=> L-Glutamate + NADPH + H+ (R13148, EC 1.2.1.88). Catalysed by RHH-type transcriptional regulator, proline utilization regulon repressor / proline dehydrogenase / delta 1-pyrroline-5-carboxylate dehydrogenase: putA.

## Further reactions
* Agmatine => Putrescine. Agmatine + H2O <=> Putrescine + Urea (R01157, EC 3.5.3.11). Catalysed by agmatinase: speB (ABWH92_12890).
* gamma-L-Glutamylputrescine => gamma-Glutamyl-gamma-aminobutyraldehyde. gamma-L-Glutamylputrescine + H2O + Oxygen <=> gamma-Glutamyl-gamma-aminobutyraldehyde + Ammonia + Hydrogen peroxide (R07415, EC 1.4.3.-). Catalysed by gamma-glutamylputrescine oxidase: ABWH92_00990.
* (S)-1-Pyrroline-5-carboxylate <=> L-Proline. L-Proline + NAD+ <=> (S)-1-Pyrroline-5-carboxylate + NADH + H+ (R01248, EC 1.5.1.2). Catalysed by pyrroline-5-carboxylate reductase: proC.
* L-Arginine => L-Ornithine. L-Arginine + H2O <=> L-Ornithine + Urea (R00551, EC 3.5.3.1). Catalysed by arginase: rocF (ABWH92_06195).
* 4-Guanidinobutanamide => 4-Guanidinobutanoate. 4-Guanidinobutanamide + H2O <=> 4-Guanidinobutanoate + Ammonia (R03180, EC 3.5.1.4). Catalysed by amidase: ABWH92_09180, ABWH92_17695.
* Agmatine => N-Carbamoylputrescine. Agmatine + H2O <=> N-Carbamoylputrescine + Ammonia (R01416, EC 3.5.3.12). Catalysed by agmatine deiminase: ABWH92_01500.
* Putrescine => 4-Aminobutyraldehyde. Putrescine + Pyruvate <=> 4-Aminobutyraldehyde + L-Alanine (R08714, EC 2.6.1.113). Catalysed by putrescine---pyruvate transaminase: ABWH92_00985.
* Creatinine <=> Creatine. Creatinine + H2O <=> Creatine (R01884, EC 3.5.2.10). Catalysed by creatinine amidohydrolase: ABWH92_07490, ABWH92_09475.
* Creatinine => N-Methylhydantoin. Creatinine + H2O <=> N-Methylhydantoin + Ammonia (R02922, EC 3.5.4.21). Catalysed by cytosine/creatinine deaminase: ABWH92_09500, ABWH92_17705.
* N-Methylhydantoin <=> N-Carbamoylsarcosine. ATP + N-Methylhydantoin + 2 H2O <=> ADP + Orthophosphate + N-Carbamoylsarcosine (R03187, EC 3.5.2.14). Catalysed by N-methylhydantoinase A: ABWH92_17955; N-methylhydantoinase B: ABWH92_17950.
* L-Glutamate 5-semialdehyde => L-Glutamate. L-Glutamate 5-semialdehyde + NAD+ + H2O <=> L-Glutamate + NADH + H+ (R00245, EC 1.2.1.88). Catalysed by RHH-type transcriptional regulator, proline utilization regulon repressor / proline dehydrogenase / delta 1-pyrroline-5-carboxylate dehydrogenase: putA.
* (S)-1-Pyrroline-5-carboxylate => L-Glutamate. (S)-1-Pyrroline-5-carboxylate + NAD+ + 2 H2O <=> L-Glutamate + NADH + H+ (R00707, EC 1.2.1.88). Catalysed by RHH-type transcriptional regulator, proline utilization regulon repressor / proline dehydrogenase / delta 1-pyrroline-5-carboxylate dehydrogenase: putA.
* L-1-Pyrroline-3-hydroxy-5-carboxylate => Hydroxyproline. Hydroxyproline + NAD+ <=> L-1-Pyrroline-3-hydroxy-5-carboxylate + NADH + H+ (R03291, EC 1.5.1.2). Catalysed by pyrroline-5-carboxylate reductase: proC.
* L-1-Pyrroline-3-hydroxy-5-carboxylate => Hydroxyproline. Hydroxyproline + NADP+ <=> L-1-Pyrroline-3-hydroxy-5-carboxylate + NADPH + H+ (R03293, EC 1.5.1.2). Catalysed by pyrroline-5-carboxylate reductase: proC.
* L-4-Hydroxyglutamate semialdehyde => L-erythro-4-Hydroxyglutamate. L-erythro-4-Hydroxyglutamate + NADH + H+ <=> L-4-Hydroxyglutamate semialdehyde + NAD+ + H2O (R05051, EC 1.2.1.88). Catalysed by RHH-type transcriptional regulator, proline utilization regulon repressor / proline dehydrogenase / delta 1-pyrroline-5-carboxylate dehydrogenase: putA.
* L-erythro-4-Hydroxyglutamate => (4R)-4-Hydroxy-2-oxoglutarate. L-erythro-4-Hydroxyglutamate + 2-Oxoglutarate <=> (4R)-4-Hydroxy-2-oxoglutarate + L-Glutamate (R05052, EC 2.6.1.1). Catalysed by aspartate aminotransferase: ABWH92_10070.
* L-erythro-4-Hydroxyglutamate => (4R)-4-Hydroxy-2-oxoglutarate. D-Aspartate + (4R)-4-Hydroxy-2-oxoglutarate <=> Oxaloacetate + L-erythro-4-Hydroxyglutamate (R05053, EC 2.6.1.21). Catalysed by D-alanine transaminase: ABWH92_15330.
* L-1-Pyrroline-3-hydroxy-5-carboxylate => L-erythro-4-Hydroxyglutamate. L-1-Pyrroline-3-hydroxy-5-carboxylate + NAD+ + 2 H2O <=> L-erythro-4-Hydroxyglutamate + NADH + H+ (R04444, EC 1.2.1.88). Catalysed by RHH-type transcriptional regulator, proline utilization regulon repressor / proline dehydrogenase / delta 1-pyrroline-5-carboxylate dehydrogenase: putA.
* L-1-Pyrroline-3-hydroxy-5-carboxylate => L-erythro-4-Hydroxyglutamate. L-1-Pyrroline-3-hydroxy-5-carboxylate + NADP+ + 2 H2O <=> L-erythro-4-Hydroxyglutamate + NADPH + H+ (R04445, EC 1.2.1.88). Catalysed by RHH-type transcriptional regulator, proline utilization regulon repressor / proline dehydrogenase / delta 1-pyrroline-5-carboxylate dehydrogenase: putA.
* L-Ornithine <=> L-Proline. L-Ornithine <=> L-Proline + Ammonia (R00671, EC 4.3.1.12). Catalysed by ornithine cyclodeaminase: ABWH92_06200.
* trans-3-Hydroxy-L-proline => 1-Pyrroline-2-carboxylate. trans-3-Hydroxy-L-proline <=> 1-Pyrroline-2-carboxylate + H2O (R04374, EC 4.2.1.77). Catalysed by trans-L-3-hydroxyproline dehydratase: ABWH92_03175.
* cis-3-Hydroxy-L-proline => 1-Pyrroline-2-carboxylate. cis-3-Hydroxy-L-proline <=> 1-Pyrroline-2-carboxylate + H2O (R11625, EC 4.2.1.171). Catalysed by cis-L-3-hydroxyproline dehydratase: ABWH92_03180.

## Other genes on the map
* speB (ABWH92_00955): (GenBank) agmatinase [K25365; EC 3.5.3.7, 3.5.3.10]

The pathway described above: Arginine and proline metabolism - Ahrensia marina
KEGG pathway amax00330
Class: Metabolism > Amino acid metabolism

## Modules complete in this genome
* Proline biosynthesis, glutamate => proline (M00015)
* Proline degradation, proline => glutamate (M00970)
